Complex: Predicted complex HDAC10-PCBP3
Organism: Homo sapiens
Complex Portal accession: CPX-17036

Components:
1. PCBP3 (Poly(rC)-binding protein 3, UniProt P57721)
2. HDAC10 (Polyamine deacetylase HDAC10, UniProt Q969S8)

hu.MAP: huMAP3_04234.1
Evidence: machine learning method evidence used in automatic assertion (ECO:0008004)